Pathway: Other types of O-glycan biosynthesis - Gordonia sp. KTR9
KEGG pathway gor00514
Organism: Gordonia sp. KTR9 (Prokaryotes > Bacteria > Actinomycetota > Gordonia)
Genes are placed on KEGG's reference pathway by orthology. The organism may not use every step.
Class: Metabolism > Glycan biosynthesis and metabolism

O-linked glycosylation is the attachment of monosaccharides to the hydroxyl groups of amino acids, mostly serine and threonine, and is found in eukaryotes, archaea and bacteria. O-glycans exhibit diverse types of modifications where the innermost monosaccharide is N-acetylgalactosamine (map00512), mannose in mammals (map00515), and others (this map) including N-acetylglucosamine, fucose, glucose, galactose, mannose in yeast and arabinose in plants.

Reactions:
- Dolichyl phosphate D-mannose + [Protein]-L-serine <=> Dolichyl phosphate + G13027 (R07620, EC 2.4.1.109). Catalysed by dolichyl-phosphate-mannose-protein mannosyltransferase: KTR9_1415.
